Organism: Aramus guarauna. Proteins placed by automatic annotation (unreviewed entries).

Sub-pathway: nicotinamide D-ribonucleotide from 5-phospho-alpha-D-ribose 1-diphosphate and nicotinamide
Step 1 of 1: nicotinamide phosphoribosyltransferase (EC 2.4.2.12). Genes: Nampt (ARAGUA_R11469, A0A7L1SSQ1)
  beta-nicotinamide D-ribonucleotide + diphosphate = 5-phospho-alpha-D-ribose 1-diphosphate + nicotinamide + H(+) [RHEA:16149]

Sub-pathway: nicotinate D-ribonucleotide from nicotinate
Step 1 of 1: nicotinate phosphoribosyltransferase (EC 6.3.4.21). Genes: Naprt (ARAGUA_R10300, A0A7L1T7M5)
  5-phospho-alpha-D-ribose 1-diphosphate + nicotinate + ATP + H2O = nicotinate beta-D-ribonucleotide + ADP + phosphate + diphosphate [RHEA:36163]

Sub-pathway: deamido-NAD(+) from nicotinate D-ribonucleotide
Step 1 of 1: nicotinate-nucleotide adenylyltransferase (EC 2.7.7.18); nicotinamide-nucleotide adenylyltransferase (EC 2.7.7.1). Genes: Nmnat3 (ARAGUA_R00192, A0A7L1SHU4), Nmnat1 (ARAGUA_R04829, A0A7L1SW73)
  nicotinate beta-D-ribonucleotide + ATP + H(+) = deamido-NAD(+) + diphosphate [RHEA:22860]
  beta-nicotinamide D-ribonucleotide + ATP + H(+) = diphosphate + NAD(+) [RHEA:21360]

Not placed at a step:
Other members. Genes: Nadsyn1 (ARAGUA_R10002, A0A7L1SDY2)

Pathway: NAD(+) biosynthesis (cofactor biosynthesis) in Aramus guarauna.
